# Tceal9
Organism: Mus musculus (translated from human by orthology)
Evidence: text mining, prediction, high-throughput screens or automatic expansion of pathway diagrams; not curated as such by hand
Identifier: Q9DD24
Protein name: Transcription elongation factor A protein-like 9

Text-mined or predicted regulation:
- Transcription factors without a cited paper, each regulates transcription of Tceal9: Gata3 [PAZAR, DoRothEA confidence D]; Prdm14 [HOCOMOCO, PAZAR, DoRothEA confidence C]